CTP biosynthesis via de novo pathway in Brevibacillus laterosporus LMG 15441

Class: Pyrimidine metabolism. Proteins placed by automatic annotation (unreviewed entries).

Sub-pathway: UDP from UMP (UMPK route)
Step 1 of 1: UMP kinase (EC 2.7.4.22). Genes: pyrH (BRLA_c032700, A0A075R4W1), pyrH (BRLA_c039450, A0A075RAE1)
  UMP + ATP = UDP + ADP [RHEA:24400]

Sub-pathway: CTP from UDP
Step 2 of 2: CTP synthase (glutamine hydrolyzing) (EC 6.3.4.2). Genes: pyrG (BRLA_c044650, A0A075RA31)
  UTP + L-glutamine + ATP + H2O = CTP + L-glutamate + ADP + phosphate + 2 H(+) [RHEA:26426]
  L-glutamine + H2O = L-glutamate + NH4(+) [RHEA:15889]
  UTP + NH4(+) + ATP = CTP + ADP + phosphate + 2 H(+) [RHEA:16597]
